D-glucarate degradation in Salinicoccus hispanicus

Class: Carbohydrate acid metabolism. Proteins placed by automatic annotation (unreviewed entries).

Sub-pathway: 2,5-dioxopentanoate from D-glucarate
Step 2 of 2: 5-dehydro-4-deoxyglucarate dehydratase (EC 4.2.1.41). Genes: kdgD (GQ671_06850, A0A6N8U212)
  5-dehydro-4-deoxy-D-glucarate + H(+) = 2,5-dioxopentanoate + CO2 + H2O [RHEA:24608]
